beta-Alanine metabolism - Siminovitchia fortis
KEGG pathway sfor00410
Organism: Siminovitchia fortis (Prokaryotes > Bacteria > Bacilli > Siminovitchia)
Genes are placed on KEGG's reference pathway by orthology. The organism may not use every step.
Class: Metabolism > Metabolism of other amino acids

## Pyrimidine degradation, uracil => beta-alanine, thymine => 3-aminoisobutanoate (module M00046, partly present)
1. Uracil <=> 5,6-Dihydrouracil. 5,6-Dihydrouracil + NAD+ <=> Uracil + NADH + H+ (R00977, EC 1.3.1.1). Catalysed by dihydropyrimidine dehydrogenase (NAD+) subunit PreA: preA (QNH23_10965).
2. 5,6-Dihydrouracil <=> 3-Ureidopropionate. 5,6-Dihydrouracil + H2O <=> 3-Ureidopropionate (R02269, EC 3.5.2.2). Catalysed by dihydropyrimidinase: allB (QNH23_01945), hydA (QNH23_10960).
3. 3-Ureidopropionate <=> beta-Alanine. 3-Ureidopropionate + H2O <=> beta-Alanine + CO2 + Ammonia (R00905, EC 3.5.1.6). Catalysed by beta-ureidopropionase / N-carbamoyl-L-amino-acid hydrolase: QNH23_10945, QNH23_12395, QNH23_14620, QNH23_17245.
4. New starting compound: Thymine => (R)-5,6-Dihydrothymine. (R)-5,6-Dihydrothymine + NAD+ <=> Thymine + NADH + H+ (R11026, EC 1.3.1.1). Catalysed by dihydropyrimidine dehydrogenase (NAD+) subunit PreA: preA.
5. (R)-5,6-Dihydrothymine => (R)-3-Ureidoisobutyrate. (R)-5,6-Dihydrothymine + H2O <=> (R)-3-Ureidoisobutyrate (R03055, EC 3.5.2.2). Catalysed by dihydropyrimidinase: allB, hydA.
6. (R)-3-Ureidoisobutyrate => (R)-3-Amino-2-methylpropanoate. (R)-3-Ureidoisobutyrate + H2O <=> (R)-3-Amino-2-methylpropanoate + CO2 + Ammonia (R04666, EC 3.5.1.6). Catalysed by beta-ureidopropionase / N-carbamoyl-L-amino-acid hydrolase: QNH23_10945, QNH23_12395, QNH23_14620, QNH23_17245.

## Further reactions
Propanoyl-CoA <=> Propenoyl-CoA. Electron-transferring flavoprotein + Propanoyl-CoA <=> Reduced electron-transferring flavoprotein + Propenoyl-CoA (R04432, EC 1.3.8.1). Catalysed by butyryl-CoA dehydrogenase: QNH23_17730.
Propenoyl-CoA <=> 3-Hydroxypropionyl-CoA. 3-Hydroxypropionyl-CoA <=> Propenoyl-CoA + H2O (R03045, EC 4.2.1.17). Catalysed by enoyl-CoA hydratase: QNH23_10105.
3-Oxopropanoate => Acetyl-CoA. 3-Oxopropanoate + CoA + NAD+ <=> Acetyl-CoA + CO2 + NADH + H+ (R00705, EC 1.2.1.18, 1.2.1.27). Catalysed by malonate-semialdehyde dehydrogenase (acetylating) / methylmalonate-semialdehyde dehydrogenase: QNH23_02715.
3-Oxopropanoate => Acetyl-CoA. 3-Oxopropanoate + CoA + NADP+ <=> Acetyl-CoA + CO2 + NADPH + H+ (R00706, EC 1.2.1.18). Catalysed by malonate-semialdehyde dehydrogenase (acetylating) / methylmalonate-semialdehyde dehydrogenase: QNH23_02715.
beta-Alanine <=> 3-Oxopropanoate. beta-Alanine + 2-Oxoglutarate <=> 3-Oxopropanoate + L-Glutamate (R00908, EC 2.6.1.19). Catalysed by 4-aminobutyrate aminotransferase / (S)-3-amino-2-methylpropionate transaminase / 5-aminovalerate transaminase: gabT (QNH23_12340).
beta-Alanine => Pantothenate. ATP + (R)-Pantoate + beta-Alanine <=> AMP + Diphosphate + Pantothenate (R02473, EC 6.3.2.1). Catalysed by pantoate--beta-alanine ligase: panC (QNH23_05890).
L-Aspartate => beta-Alanine. L-Aspartate <=> beta-Alanine + CO2 (R00489, EC 4.1.1.15). Catalysed by glutamate decarboxylase: QNH23_11460.
3-Aminopropanal => beta-Alanine. 3-Aminopropanal + NAD+ + H2O <=> beta-Alanine + NADH + H+ (R00904, EC 1.2.1.3). Catalysed by aldehyde dehydrogenase (NAD+): QNH23_07175, QNH23_07345, QNH23_12875, QNH23_13985, QNH23_14610.
4-Aminobutyraldehyde => 4-Aminobutanoate. 4-Aminobutyraldehyde + NAD+ + H2O <=> 4-Aminobutanoate + NADH + H+ (R02549, EC 1.2.1.3). Catalysed by aldehyde dehydrogenase (NAD+): QNH23_07175, QNH23_07345, QNH23_12875, QNH23_13985, QNH23_14610.
